Organism: Sandaracinomonas limnophila. Proteins placed by automatic annotation (unreviewed entries).

Member: mannonate dehydratase (EC 4.2.1.8). Genes: uxuA (EOJ36_11245, A0A437PLX9), uxuA (EOJ36_07555, A0A437PS53)
  D-mannonate = 2-dehydro-3-deoxy-D-gluconate + H2O [RHEA:20097]
Member: glucuronate isomerase (EC 5.3.1.12). Genes: uxaC (EOJ36_05995, A0A437PUN0)
  aldehydo-D-galacturonate = keto-D-tagaturonate [RHEA:27702]
  D-glucuronate = D-fructuronate [RHEA:13049]

Pathway: pentose and glucuronate interconversion (carbohydrate metabolism) in Sandaracinomonas limnophila.
